Pathway: Tryptophan metabolism - Peribacillus sp. R9-11
KEGG pathway peri00380
Organism: Peribacillus sp. R9-11 (Prokaryotes > Bacteria > Bacilli > Peribacillus)
Genes are placed on KEGG's reference pathway by orthology. The organism may not use every step.
Class: Metabolism > Amino acid metabolism

Reactions
L-Tryptophan => L-Formylkynurenine. L-Tryptophan + Oxygen <=> L-Formylkynurenine (R00678, EC 1.13.11.11). Catalysed by tryptophan 2,3-dioxygenase: kynA (RE409_07220), kynA (RE409_22190).
L-Formylkynurenine => L-Kynurenine. L-Formylkynurenine + H2O <=> Formate + L-Kynurenine (R01959, EC 3.5.1.9). Catalysed by arylformamidase: kynB (RE409_22195).
3-Hydroxy-L-kynurenine => 3-Hydroxyanthranilate. 3-Hydroxy-L-kynurenine + H2O <=> 3-Hydroxyanthranilate + L-Alanine (R02668, EC 3.7.1.3). Catalysed by kynureninase: kynU (RE409_07210), kynU (RE409_22180).
Anthranilate => 3-Hydroxyanthranilate. Anthranilate + FADH2 + Oxygen <=> 3-Hydroxyanthranilate + FAD + H2O (R09517, EC 1.14.14.8). Catalysed by FAD reductase [NAD(P)H]: RE409_29385.
3-Hydroxyanthranilate => Cinnavalininate. 2 3-Hydroxyanthranilate + 4 Oxygen <=> Cinnavalininate + 2 Superoxide + 2 Hydrogen peroxide + 2 H+ (R02670, EC 1.11.1.6). Catalysed by catalase: RE409_06040, RE409_17045, katA (RE409_24890), RE409_26020, RE409_27500.
Indole-3-acetaldehyde => Indole-3-acetate. Indole-3-acetaldehyde + NAD+ + H2O <=> Indole-3-acetate + NADH + H+ (R02678, EC 1.2.1.3). Catalysed by aldehyde dehydrogenase (NAD+): RE409_05525, RE409_07345, RE409_15890.
L-Tryptophan => Indolepyruvate. L-Tryptophan + H2O + Oxygen <=> Indolepyruvate + Ammonia + Hydrogen peroxide (R00677, EC 1.4.3.2). Catalysed by L-amino-acid oxidase: RE409_30475.
(Indol-3-yl)acetamide => Indole-3-acetate. (Indol-3-yl)acetamide + H2O <=> Indole-3-acetate + Ammonia (R03096, EC 3.5.1.4). Catalysed by amidase: RE409_14645.
3-Indoleacetonitrile => Indole-3-acetate. 3-Indoleacetonitrile + 2 H2O <=> Indole-3-acetate + Ammonia (R03093, EC 3.5.5.1). Catalysed by nitrilase: RE409_23335.
L-Formylkynurenine => Formylanthranilate. L-Formylkynurenine + H2O <=> Formylanthranilate + L-Alanine (R03936, EC 3.7.1.3). Catalysed by kynureninase: kynU.
Formylanthranilate => Anthranilate. Formylanthranilate + H2O <=> Formate + Anthranilate (R00988, EC 3.5.1.9). Catalysed by arylformamidase: kynB.
L-Kynurenine => Anthranilate. L-Kynurenine + H2O <=> Anthranilate + L-Alanine (R00987, EC 3.7.1.3). Catalysed by kynureninase: kynU.
2-Oxoadipate => Glutaryl-CoA. 2-Oxoadipate + CoA + NAD+ <=> Glutaryl-CoA + CO2 + NADH + H+ (R01933, EC 1.2.1.-). Catalysed by dihydrolipoyl dehydrogenase: lpdA (RE409_05870), lpdA (RE409_07945), lpdA (RE409_13880), lpdA (RE409_14690), lpdA (RE409_18565); 2-oxoglutarate dehydrogenase E2 component (dihydrolipoamide succinyltransferase): odhB (RE409_16435).
Crotonoyl-CoA => (S)-3-Hydroxybutanoyl-CoA. (S)-3-Hydroxybutanoyl-CoA <=> Crotonoyl-CoA + H2O (R03026, EC 4.2.1.17). Catalysed by enoyl-CoA hydratase: RE409_05515.
Acetoacetyl-CoA => Acetyl-CoA. 2 Acetyl-CoA <=> CoA + Acetoacetyl-CoA (R00238, EC 2.3.1.9). Catalysed by acetyl-CoA C-acetyltransferase: RE409_10685, RE409_10695, RE409_12775, RE409_21200, RE409_22330, RE409_26815, RE409_28200.
5-Hydroxy-N-formylkynurenine => 5-Hydroxykynurenine. 5-Hydroxy-N-formylkynurenine + H2O <=> 5-Hydroxykynurenine + Formate (R04911, EC 3.5.1.9). Catalysed by arylformamidase: kynB.
5-Hydroxyindoleacetaldehyde => 5-Hydroxyindoleacetate. 5-Hydroxyindoleacetaldehyde + NAD+ + H2O <=> 5-Hydroxyindoleacetate + H+ + NADH (R04903, EC 1.2.1.3). Catalysed by aldehyde dehydrogenase (NAD+): RE409_05525, RE409_07345, RE409_15890.
Melatonin => 6-Hydroxymelatonin. Melatonin + [Reduced NADPH---hemoprotein reductase] + Oxygen <=> 6-Hydroxymelatonin + [Oxidized NADPH---hemoprotein reductase] + H2O (R03629, EC 1.14.14.1). Catalysed by cytochrome P450 / NADPH-cytochrome P450 reductase: RE409_07275.
